A KEGG organism pathway
Organism: Eleginops maclovinus (Patagonian blennie) (Eukaryotes > Animals > Fishes > other Teleostei)
Projected from a reference pathway through KEGG orthologs, so not all of it need apply to this organism.

Reaction sequence 1
(1) Pantothenate => D-4'-Phosphopantothenate. ATP + Pantothenate <=> ADP + D-4'-Phosphopantothenate (R03018, EC 2.7.1.33). Catalysed by type II pantothenate kinase: pank2 (134881249).
(2) D-4'-Phosphopantothenate => (R)-4'-Phosphopantothenoyl-L-cysteine. ATP + D-4'-Phosphopantothenate + L-Cysteine <=> AMP + Diphosphate + (R)-4'-Phosphopantothenoyl-L-cysteine (R04230, EC 6.3.2.51). Catalysed by phosphopantothenate---cysteine ligase (ATP): ppcs (134883295).
(3) (R)-4'-Phosphopantothenoyl-L-cysteine => Pantetheine 4'-phosphate. (R)-4'-Phosphopantothenoyl-L-cysteine <=> Pantetheine 4'-phosphate + CO2 (R03269, EC 4.1.1.36). Catalysed by phosphopantothenoylcysteine decarboxylase: ppcdc (134878534).
(4) Pantetheine 4'-phosphate <=> Dephospho-CoA. ATP + Pantetheine 4'-phosphate <=> Diphosphate + Dephospho-CoA (R03035, EC 2.7.7.3). Catalysed by phosphopantetheine adenylyltransferase / dephospho-CoA kinase: coasy (134870832).
(5) Dephospho-CoA => CoA. ATP + Dephospho-CoA <=> ADP + CoA (R00130, EC 2.7.1.24). Catalysed by dephospho-CoA kinase: dcakd (134871123); phosphopantetheine adenylyltransferase / dephospho-CoA kinase: coasy.

Reaction sequence 2
(1) Uracil <=> 5,6-Dihydrouracil. 5,6-Dihydrouracil + NADP+ <=> Uracil + NADPH + H+ (R00978, EC 1.3.1.2). Catalysed by dihydropyrimidine dehydrogenase (NADP+): dpydb (134866102).
(2) 5,6-Dihydrouracil => 3-Ureidopropionate. 5,6-Dihydrouracil + H2O <=> 3-Ureidopropionate (R02269, EC 3.5.2.2). Catalysed by dihydropyrimidinase: dpys (134861368).
(3) 3-Ureidopropionate => beta-Alanine. 3-Ureidopropionate + H2O <=> beta-Alanine + CO2 + Ammonia (R00905, EC 3.5.1.6). Catalysed by beta-ureidopropionase: upb1 (134873813).
(4) New starting compound: Thymine => (R)-5,6-Dihydrothymine. (R)-5,6-Dihydrothymine + NADP+ <=> Thymine + NADPH + H+ (R01415, EC 1.3.1.2). Catalysed by dihydropyrimidine dehydrogenase (NADP+): dpydb.
(5) (R)-5,6-Dihydrothymine => (R)-3-Ureidoisobutyrate. (R)-5,6-Dihydrothymine + H2O <=> (R)-3-Ureidoisobutyrate (R03055, EC 3.5.2.2). Catalysed by dihydropyrimidinase: dpys.
(6) (R)-3-Ureidoisobutyrate => (R)-3-Amino-2-methylpropanoate. (R)-3-Ureidoisobutyrate + H2O <=> (R)-3-Amino-2-methylpropanoate + CO2 + Ammonia (R04666, EC 3.5.1.6). Catalysed by beta-ureidopropionase: upb1.

Further reactions
  L-Valine <=> 3-Methyl-2-oxobutanoic acid. L-Valine + 2-Oxoglutarate <=> 3-Methyl-2-oxobutanoic acid + L-Glutamate (R01214, EC 2.6.1.42). Catalysed by branched-chain amino acid aminotransferase: bcat2 (134878220).
  L-Aspartate => beta-Alanine. L-Aspartate <=> beta-Alanine + CO2 (R00489, EC 4.1.1.11). Catalysed by sulfinoalanine decarboxylase / aspartate 1-decarboxylase: csad (134866523).
  3-Aminopropanal => beta-Alanine. 3-Aminopropanal + NAD+ + H2O <=> beta-Alanine + NADH + H+ (R00904, EC 1.2.1.3). Catalysed by aldehyde dehydrogenase (NAD+): 134861855, aldh3a2b (134871898), aldh16a1 (134878080), 134879716, 134880366.
  Pantetheine 4'-phosphate <=> Dephospho-CoA. Dephospho-CoA + H2O <=> Pantetheine 4'-phosphate + AMP (R03036, EC 3.6.1.9). Catalysed by ectonucleotide pyrophosphatase/phosphodiesterase family member 1/3: 134875388, enpp1 (134876744).
  CoA + Apo-[acyl-carrier protein] => Acyl-carrier protein + Adenosine 3',5'-bisphosphate. CoA + Apo-[acyl-carrier protein] <=> Adenosine 3',5'-bisphosphate + Acyl-carrier protein (R01625, EC 2.7.8.-). Catalysed by 4'-phosphopantetheinyl transferase: aasdhppt (134880750).
  Pantetheine => Pantetheine 4'-phosphate. ATP + Pantetheine <=> ADP + Pantetheine 4'-phosphate (R02971, EC 2.7.1.33). Catalysed by type II pantothenate kinase: pank2.
  N-((R)-Pantothenoyl)-L-cysteine => (R)-4'-Phosphopantothenoyl-L-cysteine. ATP + N-((R)-Pantothenoyl)-L-cysteine <=> ADP + (R)-4'-Phosphopantothenoyl-L-cysteine (R04391, EC 2.7.1.33). Catalysed by type II pantothenate kinase: pank2.

This pathway is Pantothenate and CoA biosynthesis - Eleginops maclovinus (Patagonian blennie).
KEGG pathway emac00770
Class: Metabolism > Metabolism of cofactors and vitamins

Modules complete in this genome
  Pyrimidine degradation, uracil => beta-alanine, thymine => 3-aminoisobutanoate (M00046)
  Coenzyme A biosynthesis, pantothenate => CoA (M00120)
